Organism: Streptomyces argyrophylli. Proteins placed by automatic annotation (unreviewed entries).

Sub-pathway: pyridoxal 5'-phosphate from pyridoxine 5'-phosphate
Step 1 of 1: pyridoxal 5'-phosphate synthase (EC 1.4.3.5). Genes: pdxH (HKX69_19430, A0A6M4PR92)
  pyridoxine 5'-phosphate + O2 = pyridoxal 5'-phosphate + H2O2 [RHEA:15149]
  pyridoxamine 5'-phosphate + O2 + H2O = pyridoxal 5'-phosphate + H2O2 + NH4(+) [RHEA:15817]

Pathway: pyridoxal 5'-phosphate salvage (cofactor metabolism) in Streptomyces argyrophylli.
